One subsystem of pAo_NRRL_471 (panAsp-GEM), a genome-scale metabolic model of Aspergillus oryzae: 22 reactions and 15 genes.

- L-alanine [extracellular] → L-alanine [cytoplasm]. Amino acid permease, encoded by cluster_2633 or cluster_3077 or cluster_6259 or cluster_6387 or cluster_7037.
- L-arginine [extracellular] → L-arginine [cytoplasm]. Amino acid permease, encoded by cluster_2633 or cluster_3077 or cluster_6259 or cluster_7037.
- L-asparagine [extracellular] → L-asparagine [cytoplasm]. Amino acid permease, encoded by cluster_2633 or cluster_3077 or cluster_6259 or cluster_6387 or cluster_7037.
- L-aspartate [extracellular] → L-aspartate [cytoplasm]. Amino acid permease, encoded by cluster_1920 or cluster_2633 or cluster_3077 or cluster_6259 or cluster_6387 or cluster_7037.
- L-cysteine [extracellular] → L-cysteine [cytoplasm]. Amino acid permease, encoded by cluster_2633 or cluster_3077 or cluster_6259 or cluster_7037.
- glycine [extracellular] → glycine [cytoplasm]. Amino acid permease, encoded by cluster_2633 or cluster_3077 or cluster_6259 or cluster_6387 or cluster_7037.
- L-glutamate [extracellular] → L-glutamate [cytoplasm]. Amino acid permease, encoded by cluster_1920 or cluster_2633 or cluster_3077 or cluster_6259 or cluster_6387 or cluster_7037.
- L-glutamine [extracellular] → L-glutamine [cytoplasm]. Amino acid permease, encoded by cluster_2633 or cluster_3077 or cluster_6259 or cluster_6387 or cluster_7037.
- L-histidine [extracellular] → L-histidine [cytoplasm]. Amino acid permease, encoded by cluster_2633 or cluster_3077 or cluster_6259 or cluster_7037.
- L-isoleucine [extracellular] → L-isoleucine [cytoplasm]. Amino acid permease, encoded by cluster_2633 or cluster_3077 or cluster_6259 or cluster_7037.
- L-leucine [extracellular] → L-leucine [cytoplasm]. Amino acid permease, encoded by cluster_2633 or cluster_3077 or cluster_6259 or cluster_7037.
- L-methionine [extracellular] → L-methionine [cytoplasm]. Amino acid permease, encoded by cluster_2633 or cluster_3077 or cluster_6259 or cluster_6458 or cluster_7037.
- L-phenylalanine [extracellular] → L-phenylalanine [cytoplasm]. Amino acid permease, encoded by cluster_2633 or cluster_3077 or cluster_6259 or cluster_7037.
- L-proline [extracellular] → L-proline [cytoplasm]. Amino acid permease, encoded by cluster_1308 or cluster_2633 or cluster_3077 or cluster_6259 or cluster_6820 or cluster_6993 or cluster_7037 or cluster_7151.
- L-tryptophan [extracellular] → L-tryptophan [cytoplasm]. Amino acid permease, encoded by cluster_2633 or cluster_3077 or cluster_6259 or cluster_7037.
- L-tyrosine [extracellular] → L-tyrosine [cytoplasm]. Amino acid permease, encoded by cluster_2633 or cluster_3077 or cluster_6259 or cluster_7037.
- L-valine [extracellular] → L-valine [cytoplasm]. Amino acid permease, encoded by cluster_2633 or cluster_3077 or cluster_6259 or cluster_7037.
- L-serine [extracellular] → L-serine [cytoplasm]. Amino acid permease, encoded by cluster_1920 or cluster_2633 or cluster_3077 or cluster_6259 or cluster_6387 or cluster_7037.
- L-threonine [extracellular] → L-threonine [cytoplasm]. Amino acid permease, encoded by cluster_2633 or cluster_3077 or cluster_6259 or cluster_7037.
- L-lysine [extracellular] → L-lysine [cytoplasm]. Amino acid permease, encoded by cluster_1613 or cluster_2633 or cluster_3077 or cluster_6259 or cluster_7037.
- gamma-aminobutyrate [extracellular] → gamma-aminobutyrate [cytoplasm]. Gaba specific permease, encoded by cluster_1870 or cluster_2940.
- choline [extracellular] → choline [cytoplasm]. Choline transport protein, encoded by cluster_443.

Genes: cluster_2633, cluster_3077, cluster_6259, cluster_6387, cluster_7037, cluster_1920, cluster_6458, cluster_1308, cluster_6820, cluster_6993, cluster_7151, cluster_1613, cluster_1870, cluster_2940, cluster_443

Subsystem: Transport, plasma membrane (Amino acids)